Polyketide sugar unit biosynthesis - Enterobacter pseudoroggenkampii
KEGG pathway epu00523
Organism: Enterobacter pseudoroggenkampii (Prokaryotes > Bacteria > Enterobacteria > Enterobacter)
The steps and any description are KEGG's general ones. This genome's genes are matched to them by orthology.
Class: Metabolism > Metabolism of terpenoids and polyketides

## dTDP-L-Rha biosynthesis, Glc-1P => dTDP-L-Rha (module M00793, partly present)
1. D-Glucose 1-phosphate => dTDP-glucose. dTTP + D-Glucose 1-phosphate <=> Diphosphate + dTDP-glucose (R02328, EC 2.7.7.24). Catalysed by glucose-1-phosphate thymidylyltransferase: rfbA (QVH39_15220).
2. dTDP-glucose => dTDP-4-oxo-6-deoxy-D-glucose. dTDP-glucose <=> dTDP-4-oxo-6-deoxy-D-glucose + H2O (R06513, EC 4.2.1.46). Catalysed by dTDP-glucose 4,6-dehydratase: rfbB (QVH39_15225).
3. dTDP-4-oxo-6-deoxy-D-glucose => dTDP-4-dehydro-beta-L-rhamnose. Reaction R06514. No gene is listed for this step.
4. dTDP-4-dehydro-beta-L-rhamnose => dTDP-L-rhamnose. Reaction R02777. No gene is listed for this step.
